Acarbose and validamycin biosynthesis - Methanobacterium congolense
KEGG pathway mcub00525
Organism: Methanobacterium congolense (Prokaryotes > Archaea > Methanobacteriota > Methanobacterium)
Derived from the reference map by orthology, which does not show that the pathway is active here.
Class: Metabolism > Biosynthesis of other secondary metabolites

## Reactions
* D-Glucose 1-phosphate => dTDP-glucose. dTTP + D-Glucose 1-phosphate <=> Diphosphate + dTDP-glucose (R02328, EC 2.7.7.24). Catalysed by glucose-1-phosphate thymidylyltransferase: rmlA (MCBB_1523); UDP-N-acetylglucosamine diphosphorylase / glucose-1-phosphate thymidylyltransferase / UDP-N-acetylgalactosamine diphosphorylase / glucosamine-1-phosphate N-acetyltransferase / galactosamine-1-phosphate N-acetyltransferase: MCBB_0372.
* dTDP-glucose => dTDP-4-oxo-6-deoxy-D-glucose. dTDP-glucose <=> dTDP-4-oxo-6-deoxy-D-glucose + H2O (R06513, EC 4.2.1.46). Catalysed by dTDP-glucose 4,6-dehydratase: agl12 (MCBB_0548), UXS1 (MCBB_1295).

## Compounds on the reference map, across all species
D-Glucose 1-phosphate; dTDP-glucose; dTDP-4-amino-4,6-dideoxy-D-glucose; Acarbose; dTDP-4-oxo-6-deoxy-D-glucose; Validamycin A; 2-epi-5-epi-Valiolone; 2-epi-5-epi-Valiolone 7-phosphate; 5-epi-Valiolone 7-phosphate; 5-epi-Valiolone; 2-Keto-5-epi-valiolone; Valienone; Valienone 7-phosphate; Salbostatin; Cetoniacytone A; Validoxylamine A; alpha-D-Sedoheptulopyranose 7-phosphate; Acarbose 7IV-phosphate; 5-epi-Valiolol 7-phosphate; 1-epi-Valienol 7-phosphate; 1,7-Diphospho-1-epi-valienol; NDP-1-epi-valienol 7-phosphate; dTDP-acarviose-7-phosphate; 1-epi-Valienol 1-phosphate; NDP-1-epi-valienol; Salbostatin 6'-phosphate; Validamine 7-phosphate; Validone 7-phosphate; Validoxylamine A 7'-phosphate; 2-Amino-5-epi-valiolone; 2-Aminovalienone; Cetoniacytone B; Validamycin B; Valienol 1-phosphate; GDP-valienol; Valienol 7-phosphate

## Related pathways
* Pentose phosphate pathway; Amino sugar and nucleotide sugar metabolism
